L-ascorbate biosynthesis VII (plants, D-galacturonate pathway)

Organism: Citrus sinensis
Source: SweetorangeCyc enzyme list, placed on PMN pathways by enzyme name (computationally predicted pathway/genome database)

Identifier: PWY-8143
Pathway class: Ascorbate Biosynthesis
Expected taxonomic range: Viridiplantae
References: PMID 18460785, 9620799, 12954627, 14976233, 14466265, 13363799, 10517845, 12524550, 20691085, 21984649

Summary (from the reference record of this pathway):
General Background L-ascorbate (ascorbic acid, vitamin C) is a reducing agent and antioxidant biosynthesized by plants, eukaryotic algae, some bacteria and many, but not all vertebrates.L-ascorbate is an essential vitamin in the diet of humans, non-human primates and certain other vertebrates that cannot biosynthesize it. These species rely on mechanisms for efficient uptake and recycling of this vitamin (see pathway ascorbate recycling (cytosolic)). A deficiency of vitamin C leads to the disorder scurvy. L-ascorbate is used in the pharmaceutical industry for the production of vitamin supplements, cosmetics and therapeutic preparations. It is also used in the food, beverage and animal feed industries. Reviewed in [PMID 16516325, 17222174]. In photosynthesizing plants and eukaryotic algae L-ascorbate has roles in metabolism, electron transport, the cell cycle and responses to pathogens and abiotic stress. When coupled with its redox system, the ascorbate/glutathione cycle, L-ascorbate can effectively regulate cellular hydrogen peroxide levels (see pathway ascorbate glutathione cycle) [PMID 18460785]. Interestingly, Cyanobacteriota do not possess any of the known enzymes for ascorbate biosynthesis, and minimize photo-oxidative stress using alternative mechanisms, such as peroxiredoxins, catalases and glutathione peroxidases, suggesting that the use of ascorbate evolved after the endosymbiotic acquisition of a cyanobacterial ancestor by a non-photosynthetic eukaryote [PMID 23109712, 25768426]. Ascorbate Biosynthesis in Plants Four different pathways for the biosynthesis of L-ascorbate have been described in plants. • The first plant pathway was suggested in 1998 by Wheeler et al [PMID 9620799]. The pathway starts from GDP-α-D-mannose and proceeds via the key intermediates L-galactopyranose and L-galactono-1,4-lactone (see L-ascorbate biosynthesis I (L-galactose pathway)). • A second pathway, known as the L-gulose pathway, also starts with GDP-α-D-mannose. However, that pathway proceeds via the key intermediates L-gulopyranose and L-gulono-1,4-lactone [PMID 12954627] (see L-ascorbate biosynthesis II (plants, L-gulose pathway)). • A third pathway was described from Fragaria x ananassa (strawberry). In that pathway L-ascorbate is formed from L-galactono-1,4-lactone, as in the first pathway. However, the pathway starts from D-galacturonate, and proceeds via L-galactonate [PMID 13363799, 12524550]. Tracer and feeding studies have also shown conversion of 6-O-methyl-β-D-galacturonate to L-ascorbate. (see L-ascorbate biosynthesis VII (plants, D-galacturonate pathway)). • A fourth pathway suggested that myo-inositol can also be channeled towards the production of L-ascorbate via EC 1.13.99.1, based on the effect of overexpressing the AT4G26260 gene. According to that proposal, D-glucuronate is reduced to L-gulonate, which is converted to L-ascorbate via L-gulono-1,4-lactone [PMID 14976233] (see L-ascorbate biosynthesis VI (plants, myo-inositol pathway)). About This Pathway Back in 1953 Isherwood et al described conversion of 6-O-methyl-β-D-galacturonate to L-ascorbate in Arabidopsis thaliana [PMID 13036892, 13126085]. Radiotracer [PMID 14466265] and biochemical evidence [PMID 13363799] suggested the enzymatic reduction of derivatives of D-galacturonate to L-galactonate by plant extracts. A 1999 study that looked at the biosynthesis of L-ascorbate in Arabidopsis thaliana by incubation with a range of potential biosynthetic precursors, analogs, and inhibitors confirmed that administration of 6-O-methyl-β-D-galacturonate to cultured cells substantially increases their L-ascorbate content [PMID 10517845]. Additional evidence for the existence of this pathway came with the demonstration that overexpression of EC 1.1.1.365, from Fragaria x ananassa (strawberry) in Arabidopsis thaliana plants results in increased levels of L-ascorbate [PMID 12524550]. This pathway utilizes sugars provided by the breakdown of cell walls to form L-ascorbate. The degradation of pectin releases 6-O-methyl-β-D-galacturonate, which is converted into D-galacturonate by methyl esterase. This is supported by the observation that the high L-ascorbate content found in tomato introgression lines IL124 compared with the parental M82 seems to be due to a higher expression of a pectinesterase and two polygalacturonases [PMID 20691085]. This pathway seems to be active mainly during fruit ripening in some species. In tomato, L-ascorbate synthesis in immature green fruit is enhanced only by the supply of L-galactose, whereas in red ripened fruits by feeding with either L-galactose and D-galacturonate [PMID 21984649].

Reaction steps:
1. D-galactopyranuronate <=> aldehydo-D-galacturonate (RXN-14753; spontaneous)
2. aldehydo-D-galacturonate + NADPH + H+ => L-galactonate + NADP+ (EC 1.1.1.365; RXN-11151)
   no enzyme is linked to this step in the database
3. L-galactonate + H+ <=> L-galactono-1,4-lactone + H2O (EC 3.1.1; RXN-11152; location: cytosol, periplasm (sensu Gram-negative Bacteria))
   no enzyme is linked to this step in the database
4. 2 oxidized c-type cytochrome + L-galactono-1,4-lactone => L-ascorbate + 2 reduced c-type cytochrome + 3 H+ (EC 1.3.2.3; GALACTONOLACTONE-DEHYDROGENASE-RXN)
   enzyme: L-galactono-1,4-lactone dehydrogenase, encoded by ORANGE1.1G017772M.G

Genes (1): ORANGE1.1G017772M.G
